A KEGG organism pathway
Organism: Streptomyces glaucescens (Prokaryotes > Bacteria > Actinomycetota > Streptomyces)
The steps and any description are KEGG's general ones. This genome's genes are matched to them by orthology.

Reactions:
  cis-4-Hydroxy-D-proline => 1-Pyrroline-4-hydroxy-2-carboxylate. cis-4-Hydroxy-D-proline + Acceptor <=> 1-Pyrroline-4-hydroxy-2-carboxylate + Reduced acceptor (R11428, EC 1.5.99.-). Catalysed by D-hydroxyproline dehydrogenase subunit beta: SGLAU_01435; D-hydroxyproline dehydrogenase subunit alpha: SGLAU_01425.
  1-Pyrroline-4-hydroxy-2-carboxylate => 2,5-Dioxopentanoate. 1-Pyrroline-4-hydroxy-2-carboxylate + H2O <=> 2,5-Dioxopentanoate + Ammonia (R02280, EC 3.5.4.22). Catalysed by 1-pyrroline-4-hydroxy-2-carboxylate deaminase: SGLAU_01420.
  cis-4-Hydroxy-D-proline => 1-Pyrroline-4-hydroxy-2-carboxylate. cis-4-Hydroxy-D-proline + Oxygen <=> 1-Pyrroline-4-hydroxy-2-carboxylate + Hydrogen peroxide (R04221, EC 1.4.3.3). Catalysed by D-amino-acid oxidase: SGLAU_28175.
  D-Arginine => D-Ornithine. D-Arginine + H2O <=> D-Ornithine + Urea (R02458, EC 3.5.3.10). Catalysed by guanidinobutyrase / D-arginase: gbh (SGLAU_12625).
  D-Ornithine => 5-Amino-2-oxopentanoic acid. D-Ornithine + H2O + Oxygen <=> 5-Amino-2-oxopentanoic acid + Ammonia + Hydrogen peroxide (R02457, EC 1.4.3.3). Catalysed by D-amino-acid oxidase: SGLAU_28175.
  D-Arginine => 5-Guanidino-2-oxopentanoate. D-Arginine + H2O + Oxygen <=> 5-Guanidino-2-oxopentanoate + Ammonia + Hydrogen peroxide (R02923, EC 1.4.3.3). Catalysed by D-amino-acid oxidase: SGLAU_28175.
  L-Alanine <=> D-Alanine (R00401, EC 5.1.1.1). Catalysed by alanine racemase: alr (SGLAU_20345).
  D-Alanine => D-Alanyl-D-alanine. ATP + 2 D-Alanine <=> ADP + Orthophosphate + D-Alanyl-D-alanine (R01150, EC 6.3.2.4). Catalysed by D-alanine-D-alanine ligase: ddl (SGLAU_23950).
  D-Glutamine => D-Glutamate. D-Glutamine + H2O <=> D-Glutamate + Ammonia (R01579, EC 3.5.1.2). Catalysed by glutaminase: glsA (SGLAU_03265); phosphoribosylformylglycinamidine synthase subunit PurQ / glutaminase: purQ (SGLAU_16295).
  D-Glutamate => UDP-N-acetylmuramoyl-L-alanyl-D-glutamate. ATP + UDP-N-acetylmuramoyl-L-alanine + D-Glutamate <=> ADP + Orthophosphate + UDP-N-acetylmuramoyl-L-alanyl-D-glutamate (R02783, EC 6.3.2.9). Catalysed by UDP-N-acetylmuramoylalanine--D-glutamate ligase: murD (SGLAU_09480).
  L-Glutamate <=> D-Glutamate (R00260, EC 5.1.1.3). Catalysed by glutamate racemase: SGLAU_03685.
  L-Proline <=> D-Proline (R01255, EC 5.1.1.4). Catalysed by proline racemase: SGLAU_01415.
  D-Proline => 1-Pyrroline-2-carboxylate. D-Proline + Oxygen <=> 1-Pyrroline-2-carboxylate + Hydrogen peroxide (R02894, EC 1.4.3.3). Catalysed by D-amino-acid oxidase: SGLAU_28175.
  LL-2,6-Diaminoheptanedioate <=> meso-2,6-Diaminoheptanedioate (R02735, EC 5.1.1.7). Catalysed by diaminopimelate epimerase: dapF (SGLAU_24965).
  meso-2,6-Diaminoheptanedioate => L-Lysine. meso-2,6-Diaminoheptanedioate <=> L-Lysine + CO2 (R00451, EC 4.1.1.20). Catalysed by diaminopimelate decarboxylase: SGLAU_13975, lysA (SGLAU_22950).

Compounds on the reference map, across all species:
Pyruvate; L-Glutamate; 2-Oxoglutarate; Oxaloacetate; Glycine; L-Alanine; L-Lysine; L-Aspartate; L-Arginine; L-Glutamine; L-Serine; L-Methionine; L-Ornithine; L-Phenylalanine; Acetaldehyde; L-Cysteine; D-Alanine; Putrescine; L-Histidine; L-Proline; Phenylpyruvate; L-Threonine; D-Glutamate; D-Aspartate; 5-Aminopentanoate; 2,5-Dioxopentanoate; D-Ornithine; N-Acetyl-L-glutamate; LL-2,6-Diaminoheptanedioate; meso-2,6-Diaminoheptanedioate; UDP-N-acetylmuramoyl-L-alanyl-D-glutamate; D-Lysine; D-Serine; D-Proline; D-Arginine; D-Cysteine; D-Glutamine; D-Threonine; D-Methionine; D-Alanyl-D-alanine; 5-Amino-2-oxopentanoic acid; Hydroxyproline; 4-Methylthio-2-oxobutanoic acid; Bacitracin; Cadaverine; D-Lombricine; 5-Oxo-D-proline; D-Phenylalanine; N-Phospho-D-lombricine; 6-Amino-2-oxohexanoate; 2-Amino-4-oxopentanoic acid; cis-4-Hydroxy-D-proline; 1-Pyrroline-2-carboxylate; 5-Guanidino-2-oxopentanoate; 5-D-Glutamyl-D-glutamyl-peptide; (2R,4S)-2,4-Diaminopentanoate; O-D-Alanyl-poly(ribitol phosphate); 1-Pyrroline-4-hydroxy-2-carboxylate; D-Alanyl-alanyl-poly(glycerolphosphate); (2R,5S)-2,5-Diaminohexanoate; N-Acetyl-D-phenylalanine; 2-Amino-5-oxohexanoate; Linatine; 2-Oxo-4-hydroxy-5-aminovalerate; Pyrrole-2-carboxylate; D-Histidine; Staphylopine; (2S)-2-Amino-4-{[(1R)-1-carboxy-2-(1H-imidazol-4-yl)ethyl]amino}butanoate; N-Acetyl-D-glutamate

Name of this pathway: D-Amino acid metabolism - Streptomyces glaucescens
KEGG pathway sgu00470
Class: Metabolism > Metabolism of other amino acids

Related pathways:
  Glycolysis / Gluconeogenesis; Citrate cycle (TCA cycle); Alanine, aspartate and glutamate metabolism; Glycine, serine and threonine metabolism; Cysteine and methionine metabolism; Lysine biosynthesis; Lysine degradation; Arginine and proline metabolism; Histidine metabolism; Phenylalanine metabolism; Peptidoglycan biosynthesis; Pyruvate metabolism
